A KEGG organism pathway
Organism: Rickettsia massiliae MTU5 (Prokaryotes > Bacteria > Alphaproteobacteria > Rickettsia)
Derived from the reference map by orthology, which does not show that the pathway is active here.

Reactions:
- D-Ribulose 5-phosphate <=> D-Ribose 5-phosphate. D-Ribose 5-phosphate <=> D-Ribulose 5-phosphate (R01056, EC 5.3.1.6). Catalysed by ribose 5-phosphate isomerase B: lacA (RMA_0411).
- D-Ribose 5-phosphate <=> 5-Phospho-alpha-D-ribose 1-diphosphate. ATP + D-Ribose 5-phosphate <=> AMP + 5-Phospho-alpha-D-ribose 1-diphosphate (R01049, EC 2.7.6.1). Catalysed by ribose-phosphate pyrophosphokinase: prs (RMA_0133).

This pathway is Pentose phosphate pathway - Rickettsia massiliae MTU5.
KEGG pathway rms00030
Class: Metabolism > Carbohydrate metabolism

The pentose phosphate pathway is a process of glucose turnover that produces NADPH as reducing equivalents and pentoses as essential parts of nucleotides. There are two different phases in the pathway. One is irreversible oxidative phase in which glucose-6P is converted to ribulose-5P by oxidative decarboxylation, and NADPH is generated. The other is reversible non-oxidative phase in which phosphorylated sugars are interconverted to generate xylulose-5P, ribulose-5P, and ribose-5P. Phosphoribosyl pyrophosphate (PRPP) formed from ribose-5P is an activated compound used in the biosynthesis of histidine and purine/pyrimidine nucleotides. This pathway map also shows the Entner-Doudoroff pathway where 6-P-gluconate is dehydrated and then cleaved into pyruvate and glyceraldehyde-3P.

Modules complete in this genome:
- PRPP biosynthesis, ribose-5P => PRPP (M00005)
